AGORA2 Bacillus endophyticus 2102: Vitamin B12 metabolism
Organism: Bacillus endophyticus 2102
31 reactions and 32 genes.

- ATP + Cobinamide + H+ <=> Adenosyl cobinamide + triphosphate(5-) in the cytosol. Cobinamide adenyltransferase (EC 2.5.1.17), encoded by g.25385.CDS.1511 or g.25385.CDS.665. MetaNetX MNXR81868.
- Adenosyl cobinamide + ATP => Adenosyl cobinamide phosphate + ADP + H+ in the cytosol. Adenosyl cobinamide kinase (EC 2.7.1.156), encoded by g.25385.CDS.1184 or g.25385.CDS.978. MetaNetX MNXR81559.
- Adenosyl cobinamide phosphate + GTP + H+ => Adenosine-GDP-cobinamide + Diphosphate in the cytosol. Adenosyl cobinamide phosphate guanyltransferase (EC 2.7.1.156), encoded by 1196029.3.1598_35.peg. MetaNetX MNXR356.
- Adenosine-GDP-cobinamide + N1-(alpha-D-ribosyl)-5,6-dimethylbenzimidazole => Adenosylcobalamin + GMP + H+ in the cytosol. Adenosylcobalamin 5-phosphate synthase (EC 3.1.3.73), encoded by 1196029.3.1599_38.peg. MetaNetX MNXR81563.
- Adenosyl cobinamide + GTP => Adenosyl cobinamide phosphate + GDP + H+ in the cytosol. Adenosyl cobinamide kinase (GTP) (EC 2.7.1.156), encoded by g.25385.CDS.1184 or g.25385.CDS.978. MetaNetX MNXR85460.
- S-Adenosyl-L-methionine + cobalt-precorrin 3 => S-Adenosyl-L-homocysteine + cobalt-precorrin 4 in the cytosol. precorrin-3B C17-methyltransferase (EC 2.1.1.131), encoded by 1196029.3.780_8.peg or 1196029.3.788_7.peg. MetaNetX MNXR68567.
- S-Adenosyl-L-methionine + Precorrin 1 <=> S-Adenosyl-L-homocysteine + dihydrosirohydrochlorin in the cytosol. S adenosyl L methionine precorrin 1 C methyltransferase, encoded by g.25385.CDS.109 or g.25385.CDS.4924. MetaNetX MNXR6043.
- S-Adenosyl-L-methionine + Uroporphyrinogen III <=> S-Adenosyl-L-homocysteine + H+ + Precorrin 1 in the cytosol. S adenosyl L methionine uroporphyrinogen III C methyltransferase, encoded by g.25385.CDS.4924 or g.25385.CDS.109. MetaNetX MNXR5475.
- S-Adenosyl-L-methionine + dihydrosirohydrochlorin => S-Adenosyl-L-homocysteine + H+ + Precorrin 3 A in the cytosol. precorrin-2 C20-methyltransferase (EC 2.1.1.130), encoded by 1196029.3.786.peg. MetaNetX MNXR4115.
- Co2+ + dihydrosirohydrochlorin => cobalt-precorrin 2 + 3 H+ in the cytosol. sirohydrochlorin cobaltochelatase (EC 4.99.1.3), encoded by 1196029.3.peg.781. MetaNetX MNXR82402.
- dihydrosirohydrochlorin + NAD+ => H+ + NADH + sirohydrochlorin in the cytosol. sirohydrochlorin dehydrogenase (NAD) (EC 1.3.1.76, 2.1.1.107), encoded by 1196029.3.4622_2.peg or 1196029.3.4624_1.peg or 1196029.3.791_2.peg. MetaNetX MNXR69898.
- Co2+ + sirohydrochlorin => cobalt-precorrin 2 + H+ in the cytosol. sirohydrochlorin cobaltochelatase, irreversible (EC 4.99.1.3), encoded by 1196029.3.781_4.peg. MetaNetX MNXR85382.
- Fe2+ + sirohydrochlorin => 3 H+ + Siroheme in the cytosol. sirohydrochlorin ferrochelatase (EC 2.1.1.107, 1.3.1.76, 4.99.1.4), encoded by g.25385.CDS.4692. MetaNetX MNXR69900.
- S-Adenosyl-L-methionine + Cobalt-precorrin-5b => S-Adenosyl-L-homocysteine + cobalt-precorrin 6 in the cytosol. Precorrin-5 C1-methyltransferase, step 2, encoded by 1196029.3.784_14.peg. MetaNetX MNXR71638.
- cobalt-precorrin 6 + H+ + NADPH => cobalt-dihydro-precorrin 6 + NADP+ in the cytosol. precorrin-6A reductase (EC 1.3.1.54), encoded by 1196029.3.782_16.peg. MetaNetX MNXR82030.
- 2 S-Adenosyl-L-methionine + cobalt-dihydro-precorrin 6 => 2 S-Adenosyl-L-homocysteine + CO2 + cobalt-precorrin 8 + H+ in the cytosol. precorrin-6Y C5,15-methyltransferase (decarboxylating) (EC 2.1.1.132), encoded by 1196029.3.785_22_18.peg. MetaNetX MNXR71639.
- cobalt-precorrin 8 <=> Cobyrinate in the cytosol. precorrin-8X methylmutase (EC 5.4.1.2), encoded by 1196029.3.783_25.peg. MetaNetX MNXR82041.
- 2 ATP + Cobyrinate + 2 L-glutamine + H2O => 2 ADP + Cob(II)yrinate a,c diamide + 2 L-glutamate + H+ + Diphosphate in the cytosol. Cob(II)yrinate a,c-diamide synthase (glutamine-hydrolysing) (EC 6.3.1.-), encoded by 1196029.3.789_28.peg. MetaNetX MNXR82083.
- 2 Cob(II)yrinate a,c diamide + NADH => 2 Cob(I)yrinate a,c diamide + H+ + NAD+ in the cytosol. cob(II)yrinic acid a,c-diamide reductase (EC 1.16.8.1), encoded by 1196029.3.peg.1602 or 1196029.3.peg.793. MetaNetX MNXR71302.
- ATP + Cob(I)yrinate a,c diamide + H+ => Adenosyl cobyrinate diamide + triphosphate(5-) in the cytosol. cob(I)yrinic acid a,c-diamide adenosyltransferase (EC 2.5.1.17), encoded by 1196029.3.1602_31.peg or 1196029.3.793_29.peg. MetaNetX MNXR82082.
- Adenosyl cobyrinate diamide + 4 ATP + 4 L-glutamine + 4 H2O => adenosyl-cobyric acid + 4 ADP + 4 L-glutamate + 4 H+ + 4 phosphate in the cytosol. adenosylcobyric acid synthase (glutamine-hydrolysing) (EC 6.3.5.10), encoded by 1196029.3.790.peg. MetaNetX MNXR81554.
- adenosyl-cobyric acid + D-1-Aminopropan-2-ol O-phosphate + ATP => Adenosyl cobinamide phosphate + ADP + H+ + phosphate in the cytosol. adenosylcobinamide-phosphate synthase (EC 6.3.1.10), encoded by 1196029.3.1596_33.peg. MetaNetX MNXR469.
- 2 S-Adenosyl-L-methionine + Coproporphyrinogen III => 2 CO2 + 2 5-Deoxyadenosine + 2 L-methionine + Protoporphyrinogen IX in the cytosol. Oxygen Independent coproporphyrinogen-III oxidase (EC 1.3.99.22), encoded by g.25385.CDS.3919. MetaNetX MNXR1273.
- S-Adenosyl-L-methionine + Precorrin 3B => S-Adenosyl-L-homocysteine + 3 H+ + Precorrin 4 in the cytosol. precorrin-3B C17-methyltransferase (EC 2.1.1.131), encoded by 1196029.3.780_8.peg or 1196029.3.788_7.peg. MetaNetX MNXR4114.
- S-Adenosyl-L-methionine + Precorrin 4 => S-Adenosyl-L-homocysteine + H+ + Precorrin 5 in the cytosol. precorrin-4 C11-methyltransferase (EC 2.1.1.133), encoded by 1196029.3.787.peg. MetaNetX MNXR4113.
- H+ + NADPH + Precorrin 6A => NADP+ + Precorrin 6B in the cytosol. precorrin-6A reductase (EC 1.3.1.54), encoded by 1196029.3.782_16.peg. MetaNetX MNXR83575.
- 2 S-Adenosyl-L-methionine + Precorrin 6B => 2 S-Adenosyl-L-homocysteine + CO2 + 2 H+ + Precorrin 8 in the cytosol. precorrin-6Y C5,15-methyltransferase (decarboxylating) (EC 2.1.1.132), encoded by 1196029.3.785_22_18.peg. MetaNetX MNXR82040.
- H+ + Precorrin 8 => Hydrogenobyrinate in the cytosol. precorrin-8X methylmutase (EC 5.4.1.2), encoded by 1196029.3.783_25.peg. MetaNetX MNXR83577.
- 2 ATP + 2 L-glutamine + H2O + Hydrogenobyrinate => 2 ADP + 2 L-glutamate + H+ + Hydrogenobyrinate a,c diamide + Diphosphate in the cytosol. Hydrogenobyrinate  <=> Hydrogenobyrinate a,c diamide (EC 6.3.5.9, 6.3.5.11), encoded by 1196029.3.789_28.peg. MetaNetX MNXR69835.
- N1-(5-Phospho-alpha-D-ribosyl)-5,6-dimethylbenzimidazole + H2O => phosphate + N1-(alpha-D-ribosyl)-5,6-dimethylbenzimidazole in the cytosol. alpha-ribazole 5-phosphate phosphatase (EC 3.1.3.-), encoded by g.25385.CDS.1310. MetaNetX MNXR4671.
- H+ + L-Threonine O-3-phosphate => D-1-Aminopropan-2-ol O-phosphate + CO2 in the cytosol. threonine-phosphate decarboxylase (EC 4.1.1.81), encoded by 1196029.3.1597.peg. MetaNetX MNXR5061.